Organism: Tardibacter chloracetimidivorans JJ-A5, genome GCF_001890385.1 (Alphaproteobacteria); 2 of 2 orthologous groups of one pathway present.

- AceA, Isocitrate lyase (COG2224; EC 4.1.3.1): BSL82_RS16225 (WP_072598297.1, 530 aa)
- AceB, Malate synthase (COG2225; EC 2.3.3.9): BSL82_RS17160 (WP_072598873.1, 719 aa)

Pathway or system: TCA cycle, glyoxylate bypass.
